Gut microbiome atlas model msp_0323: Purine metabolism
Organism: unclassified Clostridiales (metagenomic species pangenome msp_0323)
65 reactions.
The model file names no subsystems; reactions are grouped by the subsystem or pathway that their identifiers have in BiGG, VMH, KEGG or MetaCyc, so a group may be only a fragment of its pathway.

reaction | equation | compartment | EC | gene rule | PMID
rxn00062: ATP phosphohydrolase (protein-secreting) | H2O + ATP -> ADP + Phosphate + H+ | cytosol | 3.6.1.3, 3.6.1.5, 3.6.1.8, 3.6.1.15, 3.6.3.1, 3.6.3.2, 3.6.3.3, 3.6.3.4, 3.6.3.5, 3.6.3.6, 3.6.3.7, 3.6.3.8, 3.6.3.9, 3.6.3.10, 3.6.3.11, 3.6.3.12, 3.6.3.14, 3.6.3.15, 3.6.3.16, 3.6.3.17, 3.6.3.18, 3.6.3.19, 3.6.3.20, 3.6.3.21, 3.6.3.22, 3.6.3.23, 3.6.3.24, 3.6.3.25, 3.6.3.26, 3.6.3.27, 3.6.3.28, 3.6.3.29, 3.6.3.30, 3.6.3.31, 3.6.3.32, 3.6.3.33, 3.6.3.34, 3.6.3.35, 3.6.3.36, 3.6.3.37, 3.6.3.38, 3.6.3.39, 3.6.3.40, 3.6.3.41, 3.6.3.42, 3.6.3.43, 3.6.3.44, 3.6.3.46, 3.6.3.47, 3.6.3.48, 3.6.3.49, 3.6.3.50, 3.6.3.51, 3.6.3.52, 3.6.3.53, 3.6.4.1, 3.6.4.2, 3.6.4.3, 3.6.4.4, 3.6.4.5, 3.6.4.6, 3.6.4.7, 3.6.4.8, 3.6.4.9, 3.6.4.10, 3.6.4.11, 3.6.1.- | - | -
rxn00065: ATP pyrophosphate-lyase (cyclizing) | ATP -> PPi + cAMP | cytosol | 4.6.1.1 | - | -
rxn00097: ATP:AMP phosphotransferase | ATP + AMP <-> 2 ADP | cytosol | 2.7.4.3 | - | -
rxn00101: Urea amidohydrolase | H2O + 2 H+ + Urea -> CO2 + 2 NH3 | cytosol | 3.5.1.5 | - | -
rxn00131: AMP phosphoribohydrolase | H2O + AMP <-> ribose-5-phosphate + Adenine | cytosol | 3.2.2.4 | - | -
rxn00139: AMP:pyrophosphate phosphoribosyltransferase | PRPP + Adenine -> PPi + AMP | cytosol | 2.4.2.7, 2.4.2.8 | - | -
rxn01138: Adenosine:orthophosphate ribosyltransferase | Phosphate + H+ + Adenosine <-> Adenine + Ribose 1-phosphate | cytosol | 2.4.2.1 | - | -
rxn01859: Deoxyadenosine:orthophosphate ribosyltransferase | Phosphate + H+ + Deoxyadenosine <-> Adenine + deoxyribose-1-phosphate | cytosol | 2.4.2.1, 2.4.2.4 | - | -
rxn01446: Deoxyguanosine:orthophosphate ribosyltransferase | Phosphate + H+ + Deoxyguanosine <-> Guanine + deoxyribose-1-phosphate | cytosol | 2.4.2.1, 2.4.2.4 | - | -
rxn00915: GMP:pyrophosphate phosphoribosyltransferase | PRPP + Guanine -> PPi + GMP | cytosol | 2.4.2.7, 2.4.2.8, 2.4.2.22 | - | -
rxn00239: ATP:(d)GMP phosphotransferase | ATP + GMP <-> ADP + GDP | cytosol | 2.7.4.8 | - | -
rxn00913: Guanosine 5'-monophosphate phosphohydrolase | H2O + GMP -> Phosphate + H+ + Guanosine | cytosol | 3.1.3.5, 3.1.3.5 | - | -
rxn01548: guanosine:orthophosphate ribosyltransferase | Phosphate + H+ + Guanosine <-> Guanine + Ribose 1-phosphate | cytosol | 2.4.2.1, 2.4.2.15 | - | -
rxn01358: inosine:orthophosphate ribosyltransferase | Phosphate + H+ + Inosine <-> HYXN + Ribose 1-phosphate | cytosol | 2.4.2.1, 2.4.2.15 | - | -
rxn00836: IMP:pyrophosphate phosphoribosyltransferase | PRPP + HYXN -> PPi + IMP | cytosol | 2.4.2.8 | - | -
rxn00831: Inosine 5'-monophosphate phosphohydrolase | H2O + IMP -> Phosphate + H+ + Inosine | cytosol | 3.1.3.5, 3.1.3.5 | - | -
rxn00832: IMP 1,2-hydrolase (decyclizing) | H2O + IMP <-> FAICAR | cytosol | 3.5.4.10 | - | -
rxn00834: IMP:NAD+ oxidoreductase | H2O + NAD + IMP <-> NADH + H+ + XMP | cytosol | 1.1.1.205 | - | -
rxn00916: Xanthosine-5'-phosphate:ammonia ligase (AMP-forming) | ATP + NH3 + XMP <-> PPi + AMP + H+ + GMP | cytosol | 6.3.4.1, 6.3.5.2 | - | -
rxn00917: Xanthosine-5'-phosphate:L-glutamine amido-ligase (AMP-forming) | H2O + ATP + L-Glutamine + XMP -> PPi + AMP + L-Glutamate + H+ + GMP | cytosol | 6.3.5.2 | - | -
rxn01961: Xanthosine 5'-phosphate phosphohydrolase | H2O + XMP -> Phosphate + H+ + Xanthosine | cytosol | 3.1.3.5, 3.1.3.5 | - | -
rxn01649: Xanthosine:orthophosphate ribosyltransferase | Phosphate + H+ + Xanthosine <-> XAN + Ribose 1-phosphate | cytosol | 2.4.2.1 | - | -
rxn01544: XMP:pyrophosphate phosphoribosyltransferase | PRPP + XAN -> PPi + XMP | cytosol | 2.4.2.22, 2.4.2.8 | - | -
rxn00838: IMP:L-aspartate ligase (GDP-forming) | GTP + L-Aspartate + IMP <-> Phosphate + GDP + 2 H+ + Adenylosuccinate | cytosol | 6.3.4.4 | - | -
rxn00800: N6-(1,2-Dicarboxyethyl)AMP AMP-lyase | Adenylosuccinate <-> AMP + Fumarate | cytosol | 4.3.2.2 | - | -
rxn03136: 1-(5'-Phosphoribosyl)-5-amino-4-(N-succinocarboxamide)-imidazole | SAICAR <-> Fumarate + AICAR | cytosol | 4.3.2.2 | - | -
rxn03137: 10-Formyltetrahydrofolate:5'-phosphoribosyl-5-amino-4- | 10-Formyltetrahydrofolate + AICAR -> Tetrahydrofolate + FAICAR | cytosol | 2.1.2.3 | - | -
rxn01985: Deoxyinosine:orthophosphate ribosyltransferase | Phosphate + H+ + Deoxyinosine <-> HYXN + deoxyribose-1-phosphate | cytosol | 2.4.2.1, 2.4.2.4 | - | -
rxn00132: Adenosine 5'-monophosphate phosphohydrolase | H2O + AMP -> Phosphate + H+ + Adenosine | cytosol | 3.1.3.5, 3.1.3.5 | - | -
rxn01137: Adenosine aminohydrolase | H2O + H+ + Adenosine -> NH3 + Inosine | cytosol | 3.5.4.4 | - | -
rxn00237: ATP:nucleoside-diphosphate phosphatransferase | ATP + GDP <-> ADP + GTP | cytosol | 2.7.4.6 | - | -
rxn00238: ATP:nucleoside-diphosphate phosphatransferase | ATP + NDP <-> ADP + NTP | cytosol | 2.7.4.6 | - | -
rxn00301: Guanosine 5'-triphosphate pyrophosphohydrolase | H2O + GTP -> PPi + GMP | cytosol | 3.6.1.8, 3.6.1.19 | - | -
rxn00303: ATP:GTP 3'-pyrophosphotransferase | ATP + GTP -> AMP + Guanosine 5'-triphosphate,3'-diphosphate | cytosol | 2.7.6.5 | - | -
rxn02449: Guanosine 3'-diphosphate 5'-triphosphate 5'-phosphohydrolase | H2O + Guanosine 5'-triphosphate,3'-diphosphate -> Phosphate + H+ + Guanosine 3',5'-bis(diphosphate) | cytosol | 3.6.1.11, 3.6.1.40 | - | -
rxn00304: GTP:pyruvate O2-phosphotransferase | GDP + Phosphoenolpyruvate -> Pyruvate + GTP | cytosol | 2.7.1.40 | - | -
rxn00307: GTP pyrophosphate-lyase (cyclizing) | GTP -> PPi + cGMP | cytosol | 4.6.1.1, 4.6.1.2 | - | -
rxn00379: ATP:sulfate adenylyltransferase | ATP + Sulfate + H+ -> PPi + APS | cytosol | 2.7.7.4 | - | -
rxn00361: ATP:adenylylsulfate 3'-phosphotransferase | ATP + APS -> ADP + 3-phosphoadenylylsulfate | cytosol | 2.7.1.25 | - | -
rxn00515: ATP:nucleoside-diphosphate phosphatransferase | ATP + IDP <-> ADP + ITP | cytosol | 2.7.4.6 | - | -
rxn00514: Inosine 5'-triphosphate pyrophosphohydrolase | H2O + ITP -> PPi + IMP | cytosol | 3.6.1.8, 3.6.1.19 | - | -
rxn00775: ADPribose ribophosphohydrolase | H2O + ADPribose -> AMP + ribose-5-phosphate | cytosol | 3.6.1.13 | - | -
rxn00790: 5-Phosphoribosylamine:pyrophosphate phosphoribosyltransferase | H2O + L-Glutamine + PRPP -> PPi + L-Glutamate + 5-Phosphoribosylamine | cytosol | 2.4.2.14 | - | -
rxn02895: 5-Phospho-D-ribosylamine:glycine ligase (ADP-forming) | ATP + Glycine + 5-Phosphoribosylamine -> ADP + Phosphate + H+ + GAR | cytosol | 6.3.4.13 | - | -
rxn03004: 10-Formyltetrahydrofolate:5'-phosphoribosylglycinamide | 10-Formyltetrahydrofolate + GAR -> H+ + Tetrahydrofolate + N-Formyl-GAR | cytosol | 2.1.2.2 | - | -
rxn03084: 5'-Phosphoribosylformylglycinamide:L-glutamine amido-ligase | H2O + ATP + L-Glutamine + N-Formyl-GAR -> ADP + Phosphate + L-Glutamate + H+ + 5'-Phosphoribosylformylglycinamidine | cytosol | 6.3.5.3 | - | -
rxn02937: 2-(Formamido)-N1-(5-phosphoribosyl)acetamidine cyclo-ligase | ATP + 5'-Phosphoribosylformylglycinamidine <-> ADP + Phosphate + H+ + AIR | cytosol | 6.3.3.1 | - | -
rxn01858: Deoxyadenosine aminohydrolase | H2O + H+ + Deoxyadenosine -> NH3 + Deoxyinosine | cytosol | 3.5.4.4 | - | -
rxn01962: XTP pyrophosphohydrolase | H2O + XTP -> PPi + XMP | cytosol | 3.6.1.19 | - | -
rxn02517: ATP:nucleoside-diphosphate phosphatransferase | ATP + dIDP <-> ADP + dITP | cytosol | 2.7.4.6 | - | -
rxn02518: 2'-Deoxyinosine-5'-triphosphate pyrophosphohydrolase | H2O + dITP -> PPi + dIMP | cytosol | 3.6.1.19 | - | -
rxn02521: 2',3'-Cyclic AMP 3'-nucleotidohydrolase | H2O + 2',3'-Cyclic AMP -> 3'-AMP | cytosol | 3.1.4.16 | - | -
rxn01139: 3'-Adenosine monophosphate phosphohydrolase | H2O + 3'-AMP -> Phosphate + H+ + Adenosine | cytosol | 3.1.3.6 | - | -
rxn03039: 1-(5'-Phosphoribosyl)-5-amino-4-imidazolecarboxamide:pyrophosphate | PRPP + 5-Amino-4-imidazolecarboxyamide -> PPi + AICAR | cytosol | 2.4.2.7 | - | -
rxn03147: 1-(5-Phosphoribosyl)-5-amino-4-carboxyimidazole:L-aspartate ligase | ATP + L-Aspartate + 5'-Phosphoribosyl-4-carboxy-5-aminoimidazole -> ADP + Phosphate + 2 H+ + SAICAR | cytosol | 6.3.2.6 | - | -
rxn03483: 2',3'-Cyclic GMP 3'-nucleotidohydrolase | H2O + 2',3'-Cyclic GMP -> Gp | cytosol | 3.1.4.16 | - | -
rxn01549: Guanosine 3'-phosphate phosphohydrolase | H2O + Gp -> Phosphate + H+ + Guanosine | cytosol | 3.1.3.6 | - | -
rxn05115: 5-carboxyamino-1-(5-phospho-D-ribosyl)imidazole carboxymutase | 5'-Phosphoribosyl-4-carboxy-5-aminoimidazole -> H+ + 5-phosphoribosyl-5-carboxyaminoimidazole | cytosol | 5.4.99.18 | - | -
rxn05234: Ribonucleotide reductase: GTP | GTP + trdrd -> H2O + dGTP + trdox | cytosol | 1.17.4.2 | - | -
rxn01351: 2'-Deoxyguanosine 5'-triphosphate pyrophosphohydrolase | H2O + dGTP -> PPi + dGMP | cytosol | 3.6.1.19 | - | -
rxn01445: 2'-Deoxyguanosine 5'-monophosphate phosphohydrolase | H2O + dGMP -> Phosphate + H+ + Deoxyguanosine | cytosol | 3.1.3.5, 3.1.3.5 | - | -
rxn01352: dGTP triphosphohydrolase | H+ + Deoxyguanosine + Triphosphate -> H2O + dGTP | cytosol | 3.1.5.1 | - | -
rxn01353: ATP:nucleoside-diphosphate phosphatransferase | ATP + dGDP <-> ADP + dGTP | cytosol | 2.7.4.6 | - | -
rxn01509: ATP:(d)GMP phosphotransferase | ATP + dGMP <-> ADP + dGDP | cytosol | 2.7.4.12, 2.7.4.8 | - | -
rxn01354: dATP:pyruvate O2-phosphotransferase | Phosphoenolpyruvate + dGDP -> Pyruvate + dGTP | cytosol | 2.7.1.40 | - | -